Target: Dcaf12
Organism: Rattus norvegicus (translated from human by orthology)
Identifier: M0RC41

Regulation collected from pathway and interaction resources:
- A0A8I5ZXN2 acts on Dcaf12 [HPRD, PhosphoPoint; PMID 15761153]
- Tgfbr1 acts on Dcaf12 [HPRD, PhosphoPoint; PMID 15761153]
- A0A0G2JSI8 regulates transcription of Dcaf12 [HTRIdb; PMID 20610535]
- Foxp3 regulates transcription of Dcaf12 [HTRIdb; PMID 20554955]
- Binding partners, no direction known: A6I047 [DIP, HINT, Lit-BM-17; PMID 19966799, 16949367, 35271311, 36715408, 16964240]